A KEGG organism pathway
Organism: Veillonella dispar (Prokaryotes > Bacteria > other Bacillota > Veillonella)
Projected from a reference pathway through KEGG orthologs, so not all of it need apply to this organism.

Genes
- mraY_2 (NCTC11831_01669): Phospho-N-acetylmuramoyl-pentapeptide-transferase [K02851; EC 2.7.8.33, 2.7.8.35]
- cysE (NCTC11831_00138): Serine acetyltransferase [K00640; EC 2.3.1.30]

Name of this pathway: Exopolysaccharide biosynthesis - Veillonella dispar
KEGG pathway vdn00543
Class: Metabolism > Glycan biosynthesis and metabolism
